A KEGG organism pathway
Organism: Pseudomonas graminis (Prokaryotes > Bacteria > other Gammaproteobacteria > Pseudomonas)
Derived from the reference map by orthology, which does not show that the pathway is active here.

Genes:
  FX982_02976: UDP-glucose:undecaprenyl-phosphate glucose-1-phosphate transferase [K03606; EC 2.7.8.31]
  FX982_00688: Mannuronan synthase [K19290; EC 2.4.1.33]
  FX982_00689: Mannuronan synthase [K19291; EC 2.4.1.33]
  FX982_00695: Peptidoglycan O-acetyltransferase [K19294]
  FX982_00696: putative alginate O-acetylase AlgJ [K19295]
  FX982_00697: hypothetical protein [K19296]
  FX982_00693: Alginate biosynthesis protein AlgX [K19293]
  FX982_01327: Serine acetyltransferase [K00640; EC 2.3.1.30]
  FX982_02448: Serine acetyltransferase [K00640; EC 2.3.1.30]

The pathway described above: Exopolysaccharide biosynthesis - Pseudomonas graminis
KEGG pathway pgg00543
Class: Metabolism > Glycan biosynthesis and metabolism
